Chorismate biosynthesis in Thermoclostridium caenicola

Class: Metabolic intermediate biosynthesis. Proteins placed by automatic annotation (unreviewed entries).

Sub-pathway: chorismate from D-erythrose 4-phosphate and phosphoenolpyruvate
Step 2 of 7: 3-dehydroquinate synthase (EC 4.2.3.4). Genes: aroB (SAMN05444373_101429, A0A1M6EXN7)
  7-phospho-2-dehydro-3-deoxy-D-arabino-heptonate = 3-dehydroquinate + phosphate [RHEA:21968]
Step 3 of 7: 3-dehydroquinate dehydratase (EC 4.2.1.10). Genes: aroQ (SAMN05444373_100476, A0A1M6C857)
  3-dehydroquinate = 3-dehydroshikimate + H2O [RHEA:21096]
Step 4 of 7: shikimate dehydrogenase (NADP(+)) (EC 1.1.1.25). Genes: aroE (SAMN05444373_101432, A0A1M6EXR8)
  shikimate + NADP(+) = 3-dehydroshikimate + NADPH + H(+) [RHEA:17737]
Step 5 of 7: shikimate kinase (EC 2.7.1.71). Genes: aroK (SAMN05444373_101433, A0A1M6EXQ8), aroK (SAMN05444373_104415, A0A1M6IJT0)
  shikimate + ATP = 3-phosphoshikimate + ADP + H(+) [RHEA:13121]
Step 6 of 7: 3-phosphoshikimate 1-carboxyvinyltransferase (EC 2.5.1.19). Genes: aroA (SAMN05444373_101430, A0A1M6EXR3)
  3-phosphoshikimate + phosphoenolpyruvate = 5-O-(1-carboxyvinyl)-3-phosphoshikimate + phosphate [RHEA:21256]
Step 7 of 7: chorismate synthase (EC 4.2.3.5). Genes: aroC (SAMN05444373_101431, A0A1M6EXT0)
  5-O-(1-carboxyvinyl)-3-phosphoshikimate = chorismate + phosphate [RHEA:21020]
